A KEGG organism pathway
Organism: Balaenoptera acutorostrata scammoni (minke whale) (Eukaryotes > Animals > Mammals > Artiodactyla)
Projected from a reference pathway through KEGG orthologs, so not all of it need apply to this organism.

## Interactions and regulation (reference wiring, genes placed by orthology)
  Key: -> activation, -| inhibition, => induced expression, =| repressed expression, --- binding, -+- dissociation, ..> indirect effect, -/- lost interaction, ... state change.
  TSHB/CGA -> TSHR
  TSHR -> GNAS/103004158 [GNAS]; GNAQ
  GNAQ -> PLCB4 group (PLCB4, PLCB3, PLCB2, PLCB1)
  PLCB4 group -> Diacylglycerol; D-myo-Inositol 1,4,5-trisphosphate
  D-myo-Inositol 1,4,5-trisphosphate -> ITPR1/ITPR2/ITPR3
  Diacylglycerol -> PRKCA/PRKCB/PRKCG
  PRKCA/PRKCB/PRKCG -> PAX8; CREB1 group (CREB1, ATF2, ATF4, CREB3L2, CREB3, CREB3L4, CREB3L1, CREB3L3, CREB5, ATF6B)
  CREB1 group => TG
  PAX8 => TG
  GNAS/103004158 [GNAS] -> ADCY1 group (ADCY1, ADCY2, ADCY3, ADCY4, ADCY5, ADCY6, ADCY7, ADCY8, ADCY9)
  ADCY1 group -> 3',5'-Cyclic AMP
  3',5'-Cyclic AMP -> PRKACA/PRKACB
  PRKACA/PRKACB -> PAX8; CREB1 group
  ASGR1/ASGR2/102997382 [ASGR2] --- TG
  DUOXA2 -> DUOX2/DUOX1
  3-Iodo-L-tyrosine --- TG
  3,5-Diiodo-L-tyrosine --- TG
  Triiodothyronine --- TG
  Thyroxine --- TG
  LRP2 --- TG

## Genes
  GSR (102999347): glutathione-disulfide reductase [K00383; EC 1.8.1.7]
  TPO (103019738): thyroid peroxidase [K00431; EC 1.11.1.8]
  GPX6 (103000274): glutathione peroxidase 6 [K00432; EC 1.11.1.9]
  GPX7 (103011174): glutathione peroxidase 7 [K00432; EC 1.11.1.9]
  GPX3 (103012920): glutathione peroxidase 3 [K00432; EC 1.11.1.9]
  GPX5 (103013818): glutathione peroxidase 5 [K00432; EC 1.11.1.9]
  GPX2 (103020338): glutathione peroxidase 2 [K00432; EC 1.11.1.9]
  GPX1 (103020449): glutathione peroxidase 1 [K00432; EC 1.11.1.9]
  GPX8 (103020596): glutathione peroxidase 8 (putative) [K00432; EC 1.11.1.9]
  FXYD2 (102999896): FXYD domain containing ion transport regulator 2 [K01538]
  ATP1A1 (102998568): ATPase Na+/K+ transporting subunit alpha 1 [K01539; EC 7.2.2.13]
  ATP1A4 (103005321): ATPase Na+/K+ transporting subunit alpha 4 [K01539; EC 7.2.2.13]
  ATP1A2 (103005600): ATPase Na+/K+ transporting subunit alpha 2 [K01539; EC 7.2.2.13]
  ATP1A3 (103011003): ATPase Na+/K+ transporting subunit alpha 3 [K01539; EC 7.2.2.13]
  ATP1B4 (103001473): ATPase Na+/K+ transporting family member beta 4 [K01540]
  ATP1B2 (103004536): ATPase Na+/K+ transporting subunit beta 2 [K01540]
  ATP1B1 (103009756): ATPase Na+/K+ transporting subunit beta 1 [K01540]
  ATP1B3 (103014131): ATPase Na+/K+ transporting subunit beta 3 [K01540]
  PRKCA (103004532): protein kinase C alpha [K02677; EC 2.7.11.13]
  TSHR (103007910): thyroid stimulating hormone receptor [K04249]
  PRKACA (103000011): protein kinase cAMP-activated catalytic subunit alpha [K04345; EC 2.7.11.11]
  PRKACB (103008319): protein kinase cAMP-activated catalytic subunit beta [K04345; EC 2.7.11.11]
  ATF4 (103017770): activating transcription factor 4 [K04374]
  ATF2 (102999133): activating transcription factor 2 [K04450]
  103004158: neuroendocrine secretory protein 55-like [K04632]
  GNAS (103004432): GNAS complex locus [K04632]
  GNAQ (103018216): G protein subunit alpha q [K04634]
  ITPR1 (103010644): inositol 1,4,5-trisphosphate receptor type 1 [K04958]
  ITPR2 (103018280): inositol 1,4,5-trisphosphate receptor type 2 [K04959]
  ITPR3 (102999302): inositol 1,4,5-trisphosphate receptor type 3 [K04960]
  TSHB (103002421): thyroid stimulating hormone beta [K05251]
  PLCB4 (102997432): phospholipase C beta 4 [K05858; EC 3.1.4.11]
  PLCB3 (103006361): phospholipase C beta 3 [K05858; EC 3.1.4.11]
  PLCB2 (103007077): phospholipase C beta 2 [K05858; EC 3.1.4.11]
  PLCB1 (103020805): phospholipase C beta 1 [K05858; EC 3.1.4.11]
  CREB1 (103017577): cAMP responsive element binding protein 1 [K05870]
  LRP2 (103004235): LDL receptor related protein 2 [K06233]
  ADCY1 (102998650): adenylate cyclase 1 [K08041; EC 4.6.1.1]
  ADCY2 (103020085): adenylate cyclase 2 [K08042; EC 4.6.1.1]
  ADCY3 (103020845): adenylate cyclase 3 [K08043; EC 4.6.1.1]
  ADCY4 (103005549): adenylate cyclase 4 [K08044; EC 4.6.1.1]
  ADCY5 (103006764): adenylate cyclase 5 [K08045; EC 4.6.1.1]
  ADCY6 (103014094): adenylate cyclase 6 [K08046; EC 4.6.1.1]
  ADCY7 (102997912): adenylate cyclase 7 [K08047; EC 4.6.1.1]
  ADCY8 (103019172): adenylate cyclase 8 [K08048; EC 4.6.1.1]
  ADCY9 (103016058): adenylate cyclase 9 [K08049; EC 4.6.1.1]
  CANX (103012447): calnexin [K08054]
  CGA (103006767): glycoprotein hormones, alpha polypeptide [K08522]
  CREB5 (103009193): cAMP responsive element binding protein 5 [K09047]
  CREB3L2 (102999898): cAMP responsive element binding protein 3 like 2 [K09048]
  CREB3 (103001736): cAMP responsive element binding protein 3 [K09048]
  CREB3L4 (103003868): cAMP responsive element binding protein 3 like 4 [K09048]
  CREB3L1 (103007680): cAMP responsive element binding protein 3 like 1 [K09048]
  CREB3L3 (103018056): cAMP responsive element binding protein 3 like 3 [K09048]
  ATF6B (103014625): activating transcription factor 6 beta [K09049]
  PAX8 (103010950): paired box 8 [K09293]
  NKX2-1 (103003595): thyroid transcription factor 1-like [K09342]
  FOXE1 (103015571): forkhead box E1 [K09398]
  HSP90B1 (103013472): heat shock protein 90 beta family member 1 [K09487]
  HSPA5 (103018736): heat shock protein family A (Hsp70) member 5 [K09490; EC 5.6.1.10]
  PDIA4 (103010882): protein disulfide isomerase family A member 4 [K09582; EC 5.3.4.1]
  ASGR1 (103002232): asialoglycoprotein receptor 1 [K10063]
  102997382: asialoglycoprotein receptor 2 [K10064]
  ASGR2 (103003142): asialoglycoprotein receptor 2 [K10064]
  TG (102997920): thyroglobulin [K10809]
  DUOX2 (103001055): dual oxidase 2 [K13411; EC 1.6.3.1, 1.11.1.-]
  DUOX1 (103001339): dual oxidase 1 [K13411; EC 1.6.3.1, 1.11.1.-]
  SLC5A5 (103011818): solute carrier family 5 member 5 [K14385]
  SLC26A4 (103008063): solute carrier family 26 member 4 [K14702]
  ALB (103009618): albumin [K16141]
  IYD (103018668): iodotyrosine deiodinase [K17231; EC 1.21.1.1]
  DUOXA2 (103015248): dual oxidase maturation factor 2 [K17232]
  PRKCB (103012542): protein kinase C beta [K19662; EC 2.7.11.13]
  PRKCG (103017540): protein kinase C gamma [K19663; EC 2.7.11.13]
  TTR (103010995): transthyretin [K20731]
  SERPINA7 (103017846): serpin family A member 7 [K20734]

This pathway is Thyroid hormone synthesis - Balaenoptera acutorostrata scammoni (minke whale).
KEGG pathway bacu04918
Class: Organismal Systems > Endocrine system
